CRISPR-Cas system in Abyssibius alkaniclasticus 960558

Genome GCF_020447305.1 (Alphaproteobacteria); 1 of 46 orthologous groups present.

- Csa3, CRISPR-associated protein Csa3, CARF domain (COG3415): LGT41_RS06855 (WP_274129376.1, 364 aa)
Not found in this genome: Cas3 (COG1203), Csm5 (COG1332), Cmr4 (COG1336), Csm3 (COG1337), Cas2 (COG1343), Cas10 (COG1353), Cmr1 (COG1367), Csm2 (COG1421), Cas4 (COG1468), Csx1 (COG1517), Cas1 (COG1518), Csm4 (COG1567), Cas6 (COG1583), Cmr6 (COG1604), Cas5 (COG1688), Cmr3 (COG1769), Cas7 (COG1857), Cas3 (COG2254), Cmr5 (COG3337), Cas9 (COG3513), Cas7 (COG3649), Csm6 (COG4006), Cas4 (COG4343), Cas6a (COG5551), Cas10d (COG5930), Cas12a (COG5931), Cas3f (COG5932), Cas5f (COG5933), Cas6e (COG5934), Cas6f (COG5935), Cas7f (COG5936), Cas8a4 (COG5937), Cas8b1 (COG5938), Cas8b2 (COG5939), Cas8b3 (COG5940), Cas8c (COG5941), Cas8e (COG5942), Cas8f (COG5943), Cas8g1 (COG5944), Csb1gr7 (COG5945), Csb5gr5 (COG5946), Csc1gr5 (COG5947), Csc2gr7 (COG5948), Cse2gr11 (COG5949), Csx10gr5 (COG5950)
